Organism: Secale cereale
Source: MapMan bin assignment (PLAZA 5.0)

Genes assigned to this bin (18):
GWHGASIY001103, GWHGASIY003881, GWHGASIY003882, GWHGASIY005766, GWHGASIY008638, GWHGASIY008639, GWHGASIY009457, GWHGASIY009469, GWHGASIY016427, GWHGASIY016625, GWHGASIY018152, GWHGASIY018157, GWHGASIY018158, GWHGASIY021421, GWHGASIY024329, GWHGASIY027519, GWHGASIY027532, GWHGASIY029124

MapMan bin: Solute transport > carrier-mediated transport > MFS superfamily > anion transporter (Fabaceae-N70)
Identifier: 24.2.2.16
Parent bin: Solute transport > carrier-mediated transport > MFS superfamily
